One subsystem of ecModel (Yeast-Species-GEMs, ec_Kluyveromyces_lactis_GEM), a genome-scale metabolic model of Kluyveromyces lactis: 81 reactions and 14 genes.

reaction | equation | compartment | EC | gene rule | PMID
IPS phospholipase C | H2O + mannosylinositol phosphorylceramide A (C24) -> ceramide-1 (C24) + mannose-1D-myo-inositol 1-phosphate | endoplasmic reticulum | 3.1.4.- | ISC1 | -
ceramide-1 hydroxylase (24C) | ceramide-1 (C24) + H+ + NADPH + oxygen -> ceramide-2 (C24) + H2O + NADP(+) | endoplasmic reticulum | 1.-.-.- | SUR2 | -
dihydroceramidase | ceramide-2 (C24) -> lignoceric acid + phytosphingosine | endoplasmic reticulum | 3.5.1.- | YDC1 | -
dihydroceramidase | lignoceric acid + sphinganine -> ceramide-1 (C24) | endoplasmic reticulum | 3.5.1.- | YDC1 | -
dihydroceramidase (reversible) | ceramide-1 (C24) -> lignoceric acid + sphinganine | endoplasmic reticulum | 3.5.1.- | YDC1 | -
phytoceramidase | lignoceric acid + phytosphingosine -> ceramide-2 (C24) | endoplasmic reticulum | 3.5.1.- | YPC1 | -
ceramide-1 synthase (24C) | sphinganine + tetracosanoyl-CoA -> ceramide-1 (C24) + CoA + H+ | endoplasmic reticulum | 2.3.1.24 | (LAG1 and LIP1) or (KLLA0_B13497g and LIP1) | -
ceramide-1 synthase (26C) | hexacosanoyl-CoA + sphinganine -> ceramide-1 (C26) + CoA + H+ | endoplasmic reticulum | 2.3.1.24 | (LAG1 and LIP1) or (KLLA0_B13497g and LIP1) | -
ceramide-1 hydroxylase (26C) | ceramide-1 (C26) + H+ + NADPH + oxygen -> ceramide-2 (C26) + H2O + NADP(+) | endoplasmic reticulum | 1.-.-.- | SUR2 | -
dihydroceramidase | ceramide-2 (C26) -> cerotic acid + phytosphingosine | endoplasmic reticulum | 3.5.1.- | YDC1 | -
dihydroceramidase | cerotic acid + sphinganine -> ceramide-1 (C26) | endoplasmic reticulum | 3.5.1.- | YDC1 | -
dihydroceramidase (reversible) | ceramide-1 (C26) -> cerotic acid + sphinganine | endoplasmic reticulum | 3.5.1.- | YDC1 | -
phytosphingosine synthesis | H+ + NADPH + oxygen + sphinganine -> H2O + NADP(+) + phytosphingosine | endoplasmic reticulum | 1.-.-.- | SUR2 | -
ceramide-2 synthase (24C) | phytosphingosine + tetracosanoyl-CoA -> ceramide-2 (C24) + CoA + H+ | endoplasmic reticulum | 2.3.1.24 | (LAG1 and LIP1) or (KLLA0_B13497g and LIP1) | -
ceramide-2 synthase (26C) | hexacosanoyl-CoA + phytosphingosine -> ceramide-2 (C26) + CoA + H+ | endoplasmic reticulum | 2.3.1.24 | (LAG1 and LIP1) or (KLLA0_B13497g and LIP1) | -
sphingolipid long chain base kinase (phytosphingosine) | ATP + phytosphingosine -> ADP + H+ + phytosphingosine 1-phosphate | endoplasmic reticulum | 2.7.1.91 | KLLA0_F20504g or LCB4 | -
Phytosphingosine phosphate lyase | phytosphingosine 1-phosphate -> 2-hydroxyhexadecanal + O-phosphoethanolamine | endoplasmic reticulum | 4.1.2.27 | DPL1 | -
sphingoid base-phosphate phosphatase (phytosphingosine 1-phosphate) | H2O + phytosphingosine 1-phosphate -> phosphate + phytosphingosine | endoplasmic reticulum | 3.1.3.- | LCB3 or YSR3 | -
sphingolipid long chain base kinase (sphinganine) | ATP + sphinganine -> ADP + H+ + sphinganine 1-phosphate | endoplasmic reticulum | 2.7.1.91 | KLLA0_F20504g or LCB4 | -
sphinganine phosphate lyase | sphinganine 1-phosphate -> hexadecanal + O-phosphoethanolamine | endoplasmic reticulum | 4.1.2.27 | DPL1 | -
sphingoid base-phosphate phosphatase (sphinganine 1-phosphatase) | H2O + sphinganine 1-phosphate -> phosphate + sphinganine | endoplasmic reticulum | 3.1.3.- | LCB3 or YSR3 | -
IPS phospholipase C | H2O + mannosylinositol phosphorylceramide A (C26) -> ceramide-1 (C26) + mannose-1D-myo-inositol 1-phosphate | endoplasmic reticulum | 3.1.4.- | ISC1 | -
IPS phospholipase C | H2O + mannosylinositol phosphorylceramide B' (C24) -> ceramide-2' (C24) + mannose-1D-myo-inositol 1-phosphate | endoplasmic reticulum | 3.1.4.- | ISC1 | -
IPS phospholipase C | H2O + mannosylinositol phosphorylceramide B' (C26) -> ceramide-2' (C26) + mannose-1D-myo-inositol 1-phosphate | endoplasmic reticulum | 3.1.4.- | ISC1 | -
IPS phospholipase C | H2O + mannosylinositol phosphorylceramide B (C24) -> ceramide-2 (C24) + mannose-1D-myo-inositol 1-phosphate | endoplasmic reticulum | 3.1.4.- | ISC1 | -
IPS phospholipase C | H2O + mannosylinositol phosphorylceramide B (C26) -> ceramide-2 (C26) + mannose-1D-myo-inositol 1-phosphate | endoplasmic reticulum | 3.1.4.- | ISC1 | -
IPS phospholipase C | H2O + mannosylinositol phosphorylceramide C (C24) -> ceramide-3 (C24) + mannose-1D-myo-inositol 1-phosphate | endoplasmic reticulum | 3.1.4.- | ISC1 | -
IPS phospholipase C | H2O + mannosylinositol phosphorylceramide C (C26) -> ceramide-3 (C26) + mannose-1D-myo-inositol 1-phosphate | endoplasmic reticulum | 3.1.4.- | ISC1 | -
IPS phospholipase C | H2O + mannosylinositol phosphorylceramide D (C24) -> ceramide-4 (C24) + mannose-1D-myo-inositol 1-phosphate | endoplasmic reticulum | 3.1.4.- | ISC1 | -
IPS phospholipase C | H2O + mannosylinositol phosphorylceramide D (C26) -> ceramide-4 (C26) + mannose-1D-myo-inositol 1-phosphate | endoplasmic reticulum | 3.1.4.- | ISC1 | -
IPS phospholipase C | H2O + inositol phosphomannosylinositol phosphoceramide A (C24) -> ceramide-1 (C24) + mannose-(1D-myo-inositol 1-phosphate)2 | endoplasmic reticulum | 3.1.4.- | ISC1 | -
IPS phospholipase C | H2O + inositol phosphomannosylinositol phosphoceramide A (C26) -> ceramide-1 (C26) + mannose-(1D-myo-inositol 1-phosphate)2 | endoplasmic reticulum | 3.1.4.- | ISC1 | -
IPS phospholipase C | H2O + inositol phosphomannosylinositol phosphoceramide B' (C24) -> ceramide-2' (C24) + mannose-(1D-myo-inositol 1-phosphate)2 | endoplasmic reticulum | 3.1.4.- | ISC1 | -
IPS phospholipase C | H2O + inositol phosphomannosylinositol phosphoceramide B' (C26) -> ceramide-2' (C26) + mannose-(1D-myo-inositol 1-phosphate)2 | endoplasmic reticulum | 3.1.4.- | ISC1 | -
IPS phospholipase C | H2O + inositol phosphomannosylinositol phosphoceramide B (C24) -> ceramide-2 (C24) + mannose-(1D-myo-inositol 1-phosphate)2 | endoplasmic reticulum | 3.1.4.- | ISC1 | -
IPS phospholipase C | H2O + inositol phosphomannosylinositol phosphoceramide B (C26) -> ceramide-2 (C26) + mannose-(1D-myo-inositol 1-phosphate)2 | endoplasmic reticulum | 3.1.4.- | ISC1 | -
IPS phospholipase C | H2O + inositol phosphomannosylinositol phosphoceramide C (C24) -> ceramide-3 (C24) + mannose-(1D-myo-inositol 1-phosphate)2 | endoplasmic reticulum | 3.1.4.- | ISC1 | -
IPS phospholipase C | H2O + inositol phosphomannosylinositol phosphoceramide C (C26) -> ceramide-3 (C26) + mannose-(1D-myo-inositol 1-phosphate)2 | endoplasmic reticulum | 3.1.4.- | ISC1 | -
IPS phospholipase C | H2O + inositol phosphomannosylinositol phosphoceramide D (C24) -> ceramide-4 (C24) + mannose-(1D-myo-inositol 1-phosphate)2 | endoplasmic reticulum | 3.1.4.- | ISC1 | -
IPS phospholipase C | H2O + inositol phosphomannosylinositol phosphoceramide D (C26) -> ceramide-4 (C26) + mannose-(1D-myo-inositol 1-phosphate)2 | endoplasmic reticulum | 3.1.4.- | ISC1 | -
IPS phospholipase C | H2O + inositol-P-ceramide A (C24) -> 1D-myo-inositol 3-phosphate + ceramide-1 (C24) | mitochondrion | 3.1.4.- | ISC1 | -
IPS phospholipase C | H2O + inositol-P-ceramide A (C26) -> 1D-myo-inositol 3-phosphate + ceramide-1 (C26) | mitochondrion | 3.1.4.- | ISC1 | -
IPS phospholipase C | H2O + inositol-P-ceramide B' (C24) -> 1D-myo-inositol 3-phosphate + ceramide-2' (C24) | mitochondrion | 3.1.4.- | ISC1 | -
IPS phospholipase C | H2O + inositol-P-ceramide B' (C26) -> 1D-myo-inositol 3-phosphate + ceramide-2' (C26) | mitochondrion | 3.1.4.- | ISC1 | -
IPS phospholipase C | H2O + inositol-P-ceramide B (C24) -> 1D-myo-inositol 3-phosphate + ceramide-2 (C24) | mitochondrion | 3.1.4.- | ISC1 | -
IPS phospholipase C | H2O + inositol-P-ceramide B (C26) -> 1D-myo-inositol 3-phosphate + ceramide-2 (C26) | mitochondrion | 3.1.4.- | ISC1 | -
IPS phospholipase C | H2O + inositol-P-ceramide C (C24) -> 1D-myo-inositol 3-phosphate + ceramide-3 (C24) | mitochondrion | 3.1.4.- | ISC1 | -
IPS phospholipase C | H2O + inositol-P-ceramide C (C26) -> 1D-myo-inositol 3-phosphate + ceramide-3 (C26) | mitochondrion | 3.1.4.- | ISC1 | -
IPS phospholipase C | H2O + inositol-P-ceramide D (C24) -> 1D-myo-inositol 3-phosphate + ceramide-4 (C24) | mitochondrion | 3.1.4.- | ISC1 | -
IPS phospholipase C | H2O + inositol-P-ceramide D (C26) -> 1D-myo-inositol 3-phosphate + ceramide-4 (C26) | mitochondrion | 3.1.4.- | ISC1 | -
IPS phospholipase C | H2O + mannosylinositol phosphorylceramide A (C24) -> ceramide-1 (C24) + mannose-1D-myo-inositol 1-phosphate | mitochondrion | 3.1.4.- | ISC1 | -
IPS phospholipase C | H2O + mannosylinositol phosphorylceramide A (C26) -> ceramide-1 (C26) + mannose-1D-myo-inositol 1-phosphate | mitochondrion | 3.1.4.- | ISC1 | -
IPS phospholipase C | H2O + mannosylinositol phosphorylceramide B' (C24) -> ceramide-2' (C24) + mannose-1D-myo-inositol 1-phosphate | mitochondrion | 3.1.4.- | ISC1 | -
IPS phospholipase C | H2O + mannosylinositol phosphorylceramide B' (C26) -> ceramide-2' (C26) + mannose-1D-myo-inositol 1-phosphate | mitochondrion | 3.1.4.- | ISC1 | -
IPS phospholipase C | H2O + mannosylinositol phosphorylceramide B (C24) -> ceramide-2 (C24) + mannose-1D-myo-inositol 1-phosphate | mitochondrion | 3.1.4.- | ISC1 | -
IPS phospholipase C | H2O + mannosylinositol phosphorylceramide B (C26) -> ceramide-2 (C26) + mannose-1D-myo-inositol 1-phosphate | mitochondrion | 3.1.4.- | ISC1 | -
IPS phospholipase C | H2O + mannosylinositol phosphorylceramide C (C24) -> ceramide-3 (C24) + mannose-1D-myo-inositol 1-phosphate | mitochondrion | 3.1.4.- | ISC1 | -
IPS phospholipase C | H2O + mannosylinositol phosphorylceramide C (C26) -> ceramide-3 (C26) + mannose-1D-myo-inositol 1-phosphate | mitochondrion | 3.1.4.- | ISC1 | -
IPS phospholipase C | H2O + mannosylinositol phosphorylceramide D (C24) -> ceramide-4 (C24) + mannose-1D-myo-inositol 1-phosphate | mitochondrion | 3.1.4.- | ISC1 | -
IPS phospholipase C | H2O + mannosylinositol phosphorylceramide D (C26) -> ceramide-4 (C26) + mannose-1D-myo-inositol 1-phosphate | mitochondrion | 3.1.4.- | ISC1 | -
IPS phospholipase C | H2O + inositol phosphomannosylinositol phosphoceramide A (C24) -> ceramide-1 (C24) + mannose-(1D-myo-inositol 1-phosphate)2 | mitochondrion | 3.1.4.- | ISC1 | -
IPS phospholipase C | H2O + inositol phosphomannosylinositol phosphoceramide A (C26) -> ceramide-1 (C26) + mannose-(1D-myo-inositol 1-phosphate)2 | mitochondrion | 3.1.4.- | ISC1 | -
IPS phospholipase C | H2O + inositol phosphomannosylinositol phosphoceramide B' (C24) -> ceramide-2' (C24) + mannose-(1D-myo-inositol 1-phosphate)2 | mitochondrion | 3.1.4.- | ISC1 | -
IPS phospholipase C | H2O + inositol phosphomannosylinositol phosphoceramide B' (C26) -> ceramide-2' (C26) + mannose-(1D-myo-inositol 1-phosphate)2 | mitochondrion | 3.1.4.- | ISC1 | -
IPS phospholipase C | H2O + inositol phosphomannosylinositol phosphoceramide B (C24) -> ceramide-2 (C24) + mannose-(1D-myo-inositol 1-phosphate)2 | mitochondrion | 3.1.4.- | ISC1 | -
IPS phospholipase C | H2O + inositol phosphomannosylinositol phosphoceramide B (C26) -> ceramide-2 (C26) + mannose-(1D-myo-inositol 1-phosphate)2 | mitochondrion | 3.1.4.- | ISC1 | -
IPS phospholipase C | H2O + inositol phosphomannosylinositol phosphoceramide C (C24) -> ceramide-3 (C24) + mannose-(1D-myo-inositol 1-phosphate)2 | mitochondrion | 3.1.4.- | ISC1 | -
IPS phospholipase C | H2O + inositol phosphomannosylinositol phosphoceramide C (C26) -> ceramide-3 (C26) + mannose-(1D-myo-inositol 1-phosphate)2 | mitochondrion | 3.1.4.- | ISC1 | -
IPS phospholipase C | H2O + inositol phosphomannosylinositol phosphoceramide D (C24) -> ceramide-4 (C24) + mannose-(1D-myo-inositol 1-phosphate)2 | mitochondrion | 3.1.4.- | ISC1 | -
IPS phospholipase C | H2O + inositol phosphomannosylinositol phosphoceramide D (C26) -> ceramide-4 (C26) + mannose-(1D-myo-inositol 1-phosphate)2 | mitochondrion | 3.1.4.- | ISC1 | -
IPS phospholipase C | H2O + inositol-P-ceramide A (C24) -> 1D-myo-inositol 1-phosphate + ceramide-1 (C24) | endoplasmic reticulum | 3.1.4.- | ISC1 | -
IPS phospholipase C | H2O + inositol-P-ceramide A (C26) -> 1D-myo-inositol 1-phosphate + ceramide-1 (C26) | endoplasmic reticulum | 3.1.4.- | ISC1 | -
IPS phospholipase C | H2O + inositol-P-ceramide B' (C24) -> 1D-myo-inositol 1-phosphate + ceramide-2' (C24) | endoplasmic reticulum | 3.1.4.- | ISC1 | -
IPS phospholipase C | H2O + inositol-P-ceramide B' (C26) -> 1D-myo-inositol 1-phosphate + ceramide-2' (C26) | endoplasmic reticulum | 3.1.4.- | ISC1 | -
IPS phospholipase C | H2O + inositol-P-ceramide B (C24) -> 1D-myo-inositol 1-phosphate + ceramide-2 (C24) | endoplasmic reticulum | 3.1.4.- | ISC1 | -
IPS phospholipase C | H2O + inositol-P-ceramide B (C26) -> 1D-myo-inositol 1-phosphate + ceramide-2 (C26) | endoplasmic reticulum | 3.1.4.- | ISC1 | -
IPS phospholipase C | H2O + inositol-P-ceramide C (C24) -> 1D-myo-inositol 1-phosphate + ceramide-3 (C24) | endoplasmic reticulum | 3.1.4.- | ISC1 | -
IPS phospholipase C | H2O + inositol-P-ceramide C (C26) -> 1D-myo-inositol 1-phosphate + ceramide-3 (C26) | endoplasmic reticulum | 3.1.4.- | ISC1 | -
IPS phospholipase C | H2O + inositol-P-ceramide D (C24) -> 1D-myo-inositol 1-phosphate + ceramide-4 (C24) | endoplasmic reticulum | 3.1.4.- | ISC1 | -
IPS phospholipase C | H2O + inositol-P-ceramide D (C26) -> 1D-myo-inositol 1-phosphate + ceramide-4 (C26) | endoplasmic reticulum | 3.1.4.- | ISC1 | -
serine palmitotransferase (No1) | L-serine [endoplasmic reticulum] + palmitoyl-CoA [endoplasmic reticulum] + 0.00018038 prot_P48241 [cytoplasm] + 0.00018038 prot_Q6CXA4 [cytoplasm] -> 3-ketosphinganine [endoplasmic reticulum] + CO2 [endoplasmic reticulum] + CoA [endoplasmic reticulum] | several | - | LCB2 and LCB1 | -

Genes: SUR2, LAG1, LIP1, KLLA0_B13497g, YDC1, ISC1, YPC1, DPL1, LCB3, YSR3, KLLA0_F20504g, LCB4, LCB2, LCB1

Subsystem: Sphingolipid metabolism